Organism: Canis lupus familiaris

Receptors in cell-cell communication lists:
CD44 (CD44 antigen (Fragment)): listed by ConnectomeDB2025; inferred from the human pair; PMID 10950950
ITGB1: listed by ConnectomeDB2025; inferred from the human pair; PMID 11805102
SELP: listed by ConnectomeDB2025; inferred from the human pair; PMID 10950950
TLR2 (Toll-like receptor 2): listed by ConnectomeDB2025; inferred from the human pair; PMID 19122641

Ligand: VCAN